Organism: Solanum pennellii
Source: PlantRegMap
Method: promoter scan with the factor's binding motif, no further support

Genes with the motif in their promoter (994):
Sopen00g001110, Sopen00g004360, Sopen00g006840, Sopen00g008050, Sopen00g008820, Sopen00g010890, Sopen00g010930, Sopen00g012630, Sopen00g014020, Sopen01g001060, Sopen01g001220, Sopen01g001260, Sopen01g001330, Sopen01g001650, Sopen01g001660, Sopen01g002030, Sopen01g002820, Sopen01g003440, Sopen01g003530, Sopen01g003850, Sopen01g004680, Sopen01g004690, Sopen01g004710, Sopen01g004830, Sopen01g004850,
Sopen01g004980, Sopen01g006040, Sopen01g006110, Sopen01g006330, Sopen01g006810, Sopen01g006890, Sopen01g006920, Sopen01g007340, Sopen01g007430, Sopen01g007940, Sopen01g008710, Sopen01g008720, Sopen01g008860, Sopen01g009060, Sopen01g009080, Sopen01g009100, Sopen01g009500, Sopen01g010110, Sopen01g011060, Sopen01g011240, Sopen01g011250, Sopen01g011310, Sopen01g011790, Sopen01g011820, Sopen01g011920,
Sopen01g012550, Sopen01g013320, Sopen01g014150, Sopen01g014210, Sopen01g014270, Sopen01g015970, Sopen01g018960, Sopen01g019020, Sopen01g019290, Sopen01g019450, Sopen01g019630, Sopen01g019910, Sopen01g021050, Sopen01g021170, Sopen01g021280, Sopen01g021960, Sopen01g022110, Sopen01g022210, Sopen01g023040, Sopen01g023610, Sopen01g024190, Sopen01g024300, Sopen01g025250, Sopen01g025260, Sopen01g025330,
Sopen01g025380, Sopen01g025650, Sopen01g025780, Sopen01g027010, Sopen01g027500, Sopen01g028180, Sopen01g028460, Sopen01g028730, Sopen01g029340, Sopen01g029470, Sopen01g029560, Sopen01g029570, Sopen01g029880, Sopen01g029990, Sopen01g030400, Sopen01g030710, Sopen01g032040, Sopen01g032370, Sopen01g032480, Sopen01g032490, Sopen01g033590, Sopen01g033640, Sopen01g033660, Sopen01g034540, Sopen01g035760,
Sopen01g036840, Sopen01g039190, Sopen01g039620, Sopen01g039820, Sopen01g040350, Sopen01g040670, Sopen01g040720, Sopen01g040740, Sopen01g040940, Sopen01g041590, Sopen01g041600, Sopen01g041610, Sopen01g041630, Sopen01g041640, Sopen01g041840, Sopen01g042500, Sopen01g043450, Sopen01g043550, Sopen01g043570, Sopen01g043710, Sopen01g044390, Sopen01g044670, Sopen01g044900, Sopen01g045440, Sopen01g045960,
Sopen01g045970, Sopen01g046760, Sopen01g047080, Sopen01g047940, Sopen01g048920, Sopen01g049030, Sopen01g049230, Sopen01g049650, Sopen01g049710, Sopen01g049720, Sopen01g049740, Sopen01g050260, Sopen01g050980, Sopen01g051260, Sopen01g051270, Sopen01g051840, Sopen01g051920, Sopen01g052480, Sopen01g052530, Sopen01g052610, Sopen01g052810, Sopen01g053630, Sopen01g053720, Sopen01g053730, Sopen01g053740,
Sopen01g054130, Sopen02g001240, Sopen02g002030, Sopen02g003230, Sopen02g003430, Sopen02g003490, Sopen02g004360, Sopen02g005670, Sopen02g005790, Sopen02g006420, Sopen02g007130, Sopen02g007450, Sopen02g007800, Sopen02g007840, Sopen02g008330, Sopen02g008550, Sopen02g009220, Sopen02g009810, Sopen02g009830, Sopen02g010290, Sopen02g010370, Sopen02g010630, Sopen02g010760, Sopen02g011080, Sopen02g011530,
Sopen02g011590, Sopen02g011780, Sopen02g011800, Sopen02g012380, Sopen02g012420, Sopen02g012450, Sopen02g012900, Sopen02g012970, Sopen02g013100, Sopen02g013280, Sopen02g013290, Sopen02g013560, Sopen02g013670, Sopen02g013680, Sopen02g013690, Sopen02g015050, Sopen02g015780, Sopen02g016760, Sopen02g017060, Sopen02g017970, Sopen02g018070, Sopen02g018360, Sopen02g019040, Sopen02g020080, Sopen02g020270,
Sopen02g020550, Sopen02g020570, Sopen02g021740, Sopen02g022360, Sopen02g022740, Sopen02g022770, Sopen02g024310, Sopen02g024350, Sopen02g024580, Sopen02g025100, Sopen02g025530, Sopen02g025650, Sopen02g025770, Sopen02g025910, Sopen02g027850, Sopen02g028250, Sopen02g028930, Sopen02g029150, Sopen02g029170, Sopen02g029330, Sopen02g029740, Sopen02g029990, Sopen02g030080, Sopen02g030210, Sopen02g030640,
Sopen02g030980, Sopen02g031590, Sopen02g032240, Sopen02g033230, Sopen02g033290, Sopen02g034360, Sopen02g035180, Sopen02g035190, Sopen02g035430, Sopen02g035510, Sopen02g035850, Sopen02g035890, Sopen02g036170, Sopen02g036920, Sopen02g037350, Sopen02g039100, Sopen02g039190, Sopen03g002110, Sopen03g002660, Sopen03g002760, Sopen03g002840, Sopen03g003710, Sopen03g003820, Sopen03g004450, Sopen03g004480,
Sopen03g004540, Sopen03g005230, Sopen03g005370, Sopen03g005590, Sopen03g005650, Sopen03g007350, Sopen03g007390, Sopen03g007660, Sopen03g009300, Sopen03g009480, Sopen03g009570, Sopen03g009730, Sopen03g011870, Sopen03g014210, Sopen03g014360, Sopen03g015300, Sopen03g015360, Sopen03g017260, Sopen03g018180, Sopen03g018470, Sopen03g019050, Sopen03g019590, Sopen03g019680, Sopen03g020100, Sopen03g020780,
Sopen03g020990, Sopen03g021200, Sopen03g021470, Sopen03g022630, Sopen03g024200, Sopen03g024930, Sopen03g025050, Sopen03g025080, Sopen03g025520, Sopen03g025570, Sopen03g027120, Sopen03g027210, Sopen03g028080, Sopen03g028360, Sopen03g028390, Sopen03g028760, Sopen03g029000, Sopen03g029350, Sopen03g029430, Sopen03g029460, Sopen03g029940, Sopen03g030220, Sopen03g030240, Sopen03g031230, Sopen03g033220,
Sopen03g033390, Sopen03g033600, Sopen03g033610, Sopen03g033770, Sopen03g033810, Sopen03g034220, Sopen03g034810, Sopen03g035030, Sopen03g035040, Sopen03g035510, Sopen03g036430, Sopen03g036780, Sopen03g037250, Sopen03g037890, Sopen03g037900, Sopen03g038760, Sopen03g039200, Sopen03g039300, Sopen03g040090, Sopen03g041610, Sopen04g001760, Sopen04g001810, Sopen04g002810, Sopen04g003320, Sopen04g003470,
Sopen04g004050, Sopen04g004110, Sopen04g004230, Sopen04g004370, Sopen04g004400, Sopen04g004620, Sopen04g004670, Sopen04g004710, Sopen04g004730, Sopen04g006040, Sopen04g006180, Sopen04g007870, Sopen04g009280, Sopen04g009370, Sopen04g009510, Sopen04g009730, Sopen04g009950, Sopen04g010060, Sopen04g010140, Sopen04g010620, Sopen04g010630, Sopen04g010710, Sopen04g010900, Sopen04g011120, Sopen04g011410,
Sopen04g011980, Sopen04g012240, Sopen04g012680, Sopen04g012930, Sopen04g013780, Sopen04g014650, Sopen04g014890, Sopen04g015560, Sopen04g015900, Sopen04g015970, Sopen04g016090, Sopen04g016940, Sopen04g018210, Sopen04g019780, Sopen04g020090, Sopen04g020260, Sopen04g020360, Sopen04g021500, Sopen04g021680, Sopen04g022010, Sopen04g023750, Sopen04g024410, Sopen04g025040, Sopen04g025320, Sopen04g025580,
Sopen04g025850, Sopen04g026080, Sopen04g026200, Sopen04g026660, Sopen04g026820, Sopen04g027480, Sopen04g027980, Sopen04g028830, Sopen04g028840, Sopen04g029140, Sopen04g029490, Sopen04g030400, Sopen04g031010, Sopen04g031020, Sopen04g031100, Sopen04g031270, Sopen04g031700, Sopen04g031850, Sopen04g032730, Sopen04g034500, Sopen04g034830, Sopen04g035090, Sopen04g035290, Sopen04g035430, Sopen04g035460,
Sopen04g035510, Sopen04g035570, Sopen04g035690, Sopen05g001300, Sopen05g001490, Sopen05g001580, Sopen05g001740, Sopen05g002870, Sopen05g002960, Sopen05g003570, Sopen05g003620, Sopen05g004090, Sopen05g004850, Sopen05g004910, Sopen05g005050, Sopen05g006520, Sopen05g007140, Sopen05g007250, Sopen05g007650, Sopen05g007880, Sopen05g008220, Sopen05g008360, Sopen05g008970, Sopen05g009420, Sopen05g009550,
Sopen05g009600, Sopen05g009780, Sopen05g009830, Sopen05g010260, Sopen05g010900, Sopen05g011410, Sopen05g012640, Sopen05g012970, Sopen05g013530, Sopen05g014740, Sopen05g016250, Sopen05g017620, Sopen05g017730, Sopen05g018030, Sopen05g018550, Sopen05g018760, Sopen05g019740, Sopen05g019840, Sopen05g020230, Sopen05g020520, Sopen05g020800, Sopen05g021130, Sopen05g021140, Sopen05g021180, Sopen05g021300,
Sopen05g021520, Sopen05g022240, Sopen05g022650, Sopen05g023280, Sopen05g023700, Sopen05g023870, Sopen05g024530, Sopen05g024860, Sopen05g025370, Sopen05g025960, Sopen05g025990, Sopen05g026550, Sopen05g026890, Sopen05g027400, Sopen05g027780, Sopen05g027790, Sopen05g028400, Sopen05g028660, Sopen05g029120, Sopen05g029130, Sopen05g029960, Sopen05g030010, Sopen05g030730, Sopen05g030770, Sopen05g031310,
Sopen05g032490, Sopen05g032680, Sopen05g033270, Sopen05g033280, Sopen05g033550, Sopen05g033640, Sopen05g033970, Sopen05g034090, Sopen05g034170, Sopen06g001180, Sopen06g001890, Sopen06g002720, Sopen06g002840, Sopen06g003090, Sopen06g004640, Sopen06g004710, Sopen06g006570, Sopen06g007950, Sopen06g008130, Sopen06g008670, Sopen06g010350, Sopen06g010970, Sopen06g011330, Sopen06g012380, Sopen06g012390,
Sopen06g012620, Sopen06g012710, Sopen06g012860, Sopen06g013740, Sopen06g014100, Sopen06g014110, Sopen06g014190, Sopen06g014400, Sopen06g014500, Sopen06g015690, Sopen06g015720, Sopen06g016360, Sopen06g016630, Sopen06g016730, Sopen06g018040, Sopen06g018400, Sopen06g018680, Sopen06g018810, Sopen06g019210, Sopen06g019260, Sopen06g019610, Sopen06g019870, Sopen06g019900, Sopen06g020150, Sopen06g020710,
Sopen06g020730, Sopen06g021310, Sopen06g021510, Sopen06g023200, Sopen06g023310, Sopen06g023830, Sopen06g023980, Sopen06g024130, Sopen06g024160, Sopen06g024240, Sopen06g024590, Sopen06g024930, Sopen06g025070, Sopen06g025280, Sopen06g025450, Sopen06g025460, Sopen06g025720, Sopen06g025860, Sopen06g026070, Sopen06g027960, Sopen06g027970, Sopen06g028050, Sopen06g028130, Sopen06g028440, Sopen06g028790,
Sopen06g029300, Sopen06g030740, Sopen06g031060, Sopen06g031330, Sopen06g031360, Sopen06g031490, Sopen06g031530, Sopen06g031540, Sopen06g033310, Sopen06g033450, Sopen06g033570, Sopen06g033710, Sopen06g033810, Sopen06g033860, Sopen06g034770, Sopen06g035280, Sopen06g035800, Sopen06g035870, Sopen07g001970, Sopen07g002540, Sopen07g002580, Sopen07g003030, Sopen07g003650, Sopen07g003790, Sopen07g004100,
Sopen07g004490, Sopen07g004940, Sopen07g005390, Sopen07g006210, Sopen07g006500, Sopen07g006970, Sopen07g006990, Sopen07g007070, Sopen07g007470, Sopen07g007860, Sopen07g008060, Sopen07g008080, Sopen07g008210, Sopen07g010340, Sopen07g011220, Sopen07g011490, Sopen07g011520, Sopen07g012600, Sopen07g013110, Sopen07g013230, Sopen07g015070, Sopen07g015210, Sopen07g015350, Sopen07g017010, Sopen07g017180,
Sopen07g017510, Sopen07g018270, Sopen07g018390, Sopen07g018400, Sopen07g019840, Sopen07g020700, Sopen07g021660, Sopen07g021870, Sopen07g022810, Sopen07g023410, Sopen07g023710, Sopen07g023750, Sopen07g024120, Sopen07g024410, Sopen07g024920, Sopen07g024950, Sopen07g024960, Sopen07g025080, Sopen07g025090, Sopen07g026390, Sopen07g026490, Sopen07g026640, Sopen07g027220, Sopen07g027660, Sopen07g028180,
Sopen07g028240, Sopen07g028250, Sopen07g028690, Sopen07g029090, Sopen07g029650, Sopen07g031340, Sopen07g032040, Sopen07g032190, Sopen07g032500, Sopen07g033340, Sopen07g033470, Sopen07g034450, Sopen07g034460, Sopen07g034670, Sopen08g001200, Sopen08g001300, Sopen08g003300, Sopen08g003390, Sopen08g003900, Sopen08g004070, Sopen08g004140, Sopen08g004300, Sopen08g004830, Sopen08g005400, Sopen08g005650,
Sopen08g006030, Sopen08g007670, Sopen08g007990, Sopen08g008360, Sopen08g008530, Sopen08g009020, Sopen08g009080, Sopen08g009200, Sopen08g009260, Sopen08g009340, Sopen08g009780, Sopen08g009890, Sopen08g009970, Sopen08g010550, Sopen08g011400, Sopen08g011860, Sopen08g011890, Sopen08g011950, Sopen08g012280, Sopen08g012800, Sopen08g013020, Sopen08g013670, Sopen08g013950, Sopen08g014220, Sopen08g014300,
Sopen08g014490, Sopen08g014590, Sopen08g015000, Sopen08g015050, Sopen08g015220, Sopen08g016560, Sopen08g016880, Sopen08g017030, Sopen08g017360, Sopen08g017780, Sopen08g017860, Sopen08g019770, Sopen08g020350, Sopen08g021000, Sopen08g021630, Sopen08g022110, Sopen08g022190, Sopen08g023570, Sopen08g023590, Sopen08g024110, Sopen08g024310, Sopen08g024540, Sopen08g025330, Sopen08g025510, Sopen08g025760,
Sopen08g026580, Sopen08g026850, Sopen08g026940, Sopen08g027170, Sopen08g027580, Sopen08g027890, Sopen08g028280, Sopen08g028820, Sopen08g028990, Sopen08g029060, Sopen08g029280, Sopen08g030290, Sopen09g001110, Sopen09g001230, Sopen09g001860, Sopen09g002520, Sopen09g003080, Sopen09g003110, Sopen09g003220, Sopen09g003660, Sopen09g003960, Sopen09g004300, Sopen09g005830, Sopen09g005980, Sopen09g006100,
Sopen09g006230, Sopen09g006320, Sopen09g006730, Sopen09g007130, Sopen09g007160, Sopen09g007460, Sopen09g007720, Sopen09g008470, Sopen09g009070, Sopen09g010020, Sopen09g010040, Sopen09g010310, Sopen09g010880, Sopen09g011590, Sopen09g011650, Sopen09g011740, Sopen09g012920, Sopen09g013130, Sopen09g014240, Sopen09g014490, Sopen09g015830, Sopen09g015980, Sopen09g017790, Sopen09g019130, Sopen09g019170,
Sopen09g019390, Sopen09g020110, Sopen09g020410, Sopen09g021390, Sopen09g021420, Sopen09g022290, Sopen09g023190, Sopen09g023900, Sopen09g023940, Sopen09g024130, Sopen09g024280, Sopen09g024790, Sopen09g025050, Sopen09g026390, Sopen09g026400, Sopen09g026570, Sopen09g026670, Sopen09g026930, Sopen09g027940, Sopen09g028410, Sopen09g028560, Sopen09g030890, Sopen09g031070, Sopen09g031180, Sopen09g031520,
Sopen09g033190, Sopen09g033570, Sopen09g033890, Sopen09g034660, Sopen10g003020, Sopen10g004080, Sopen10g004290, Sopen10g005200, Sopen10g005550, Sopen10g005630, Sopen10g006620, Sopen10g006630, Sopen10g007190, Sopen10g007710, Sopen10g008540, Sopen10g008770, Sopen10g008950, Sopen10g010630, Sopen10g010780, Sopen10g011470, Sopen10g011550, Sopen10g012500, Sopen10g013040, Sopen10g014310, Sopen10g014540,
Sopen10g014550, Sopen10g014960, Sopen10g015030, Sopen10g015370, Sopen10g016630, Sopen10g016650, Sopen10g017010, Sopen10g017340, Sopen10g017670, Sopen10g017890, Sopen10g018470, Sopen10g018480, Sopen10g018640, Sopen10g018800, Sopen10g018990, Sopen10g019300, Sopen10g019700, Sopen10g020040, Sopen10g020300, Sopen10g020550, Sopen10g020890, Sopen10g021050, Sopen10g021210, Sopen10g022870, Sopen10g023400,
Sopen10g023910, Sopen10g024600, Sopen10g024730, Sopen10g025150, Sopen10g025220, Sopen10g025380, Sopen10g025390, Sopen10g025760, Sopen10g026630, Sopen10g026640, Sopen10g026650, Sopen10g027040, Sopen10g028020, Sopen10g028980, Sopen10g029930, Sopen10g030490, Sopen10g031020, Sopen10g031970, Sopen10g031980, Sopen10g032060, Sopen10g032610, Sopen10g033080, Sopen10g033090, Sopen10g033170, Sopen10g033860,
Sopen10g033900, Sopen10g033910, Sopen10g035100, Sopen11g001070, Sopen11g002700, Sopen11g002720, Sopen11g003240, Sopen11g003250, Sopen11g003280, Sopen11g003640, Sopen11g003680, Sopen11g003700, Sopen11g004350, Sopen11g004850, Sopen11g005230, Sopen11g005500, Sopen11g005670, Sopen11g006330, Sopen11g006340, Sopen11g006860, Sopen11g006890, Sopen11g008180, Sopen11g008750, Sopen11g008960, Sopen11g010990,
Sopen11g011490, Sopen11g011560, Sopen11g012320, Sopen11g012770, Sopen11g012840, Sopen11g013430, Sopen11g013890, Sopen11g014810, Sopen11g014850, Sopen11g015040, Sopen11g015190, Sopen11g015210, Sopen11g016380, Sopen11g016440, Sopen11g016990, Sopen11g017090, Sopen11g017340, Sopen11g017860, Sopen11g018140, Sopen11g018360, Sopen11g018490, Sopen11g019040, Sopen11g019740, Sopen11g020170, Sopen11g020960,
Sopen11g021270, Sopen11g021760, Sopen11g022040, Sopen11g022100, Sopen11g022110, Sopen11g023750, Sopen11g023770, Sopen11g024830, Sopen11g025170, Sopen11g025290, Sopen11g025490, Sopen11g025750, Sopen11g026400, Sopen11g026500, Sopen11g026620, Sopen11g027440, Sopen11g028140, Sopen11g028520, Sopen11g029190, Sopen11g029220, Sopen11g029230, Sopen11g029330, Sopen12g001230, Sopen12g003080, Sopen12g003140,
Sopen12g003970, Sopen12g004530, Sopen12g004950, Sopen12g005600, Sopen12g006800, Sopen12g007740, Sopen12g007790, Sopen12g008060, Sopen12g008300, Sopen12g008520, Sopen12g008860, Sopen12g010970, Sopen12g010980, Sopen12g011070, Sopen12g011500, Sopen12g012940, Sopen12g013120, Sopen12g013180, Sopen12g013570, Sopen12g013650, Sopen12g015200, Sopen12g015540, Sopen12g017040, Sopen12g017090, Sopen12g017210,
Sopen12g018470, Sopen12g018920, Sopen12g019180, Sopen12g019210, Sopen12g019420, Sopen12g020510, Sopen12g021150, Sopen12g021190, Sopen12g023010, Sopen12g023190, Sopen12g023420, Sopen12g023580, Sopen12g024140, Sopen12g024240, Sopen12g024650, Sopen12g025010, Sopen12g025370, Sopen12g025620, Sopen12g025880, Sopen12g025990, Sopen12g026410, Sopen12g026600, Sopen12g026690, Sopen12g027070, Sopen12g027110,
Sopen12g027790, Sopen12g028030, Sopen12g028060, Sopen12g029050, Sopen12g029250, Sopen12g029720, Sopen12g029740, Sopen12g030350, Sopen12g030510, Sopen12g030820, Sopen12g031010, Sopen12g031630, Sopen12g031690, Sopen12g032220, Sopen12g032390, Sopen12g033900, Sopen12g034280, Sopen12g034540, Sopen12g034660

Regulon: Sopen12g030100 targets
